Osmoregulated periplasmic glucan (OPG) biosynthesis in Luteimonas cucumeris

Class: Glycan metabolism. Proteins placed by automatic annotation (unreviewed entries).

Other members. Genes: opgH (IP90_02309, A0A562L248), IP90_02308 (A0A562L293)
